S-adenosyl-L-methionine biosynthesis in Pelotomaculum schinkii

Class: Amino-acid biosynthesis. Proteins placed by automatic annotation (unreviewed entries).

Sub-pathway: S-adenosyl-L-methionine from L-methionine
Step 1 of 1: methionine adenosyltransferase (EC 2.5.1.6). Genes: metK (Psch_04021, A0A4Y7R5S4)
  L-methionine + ATP + H2O = S-adenosyl-L-methionine + phosphate + diphosphate [RHEA:21080]
